# Amino acid metabolism > biosynthesis > aspartate family > aspartate-derived amino acids > methionine > S-methylmethionine cycle > homocysteine S-methyltransferase

Organism: Hordeum vulgare
Source: MapMan bin assignment (PLAZA 5.0)

Genes assigned to this bin (3):
- Horvu_MOREX_4H01G380300
- Horvu_MOREX_5H01G074100
- Horvu_MOREX_3H01G457200

Identifier: 4.1.2.2.6.3.1
Parent bin: Amino acid metabolism > biosynthesis > aspartate family > aspartate-derived amino acids > methionine > S-methylmethionine cycle
